Predicted complex FDX1-PEX11A
Organism: Homo sapiens
Complex Portal accession: CPX-21137

Components:
- PEX11A (Peroxisomal membrane protein 11A, UniProt O75192)
- FDX1 (Adrenodoxin, mitochondrial, UniProt P10109)

hu.MAP: huMAP3_03142.1
Evidence: machine learning method evidence used in automatic assertion (ECO:0008004)